CDP-diacylglycerol degradation in Oleiagrimonas soli

Class: Phospholipid metabolism. Proteins placed by automatic annotation (unreviewed entries).

Sub-pathway: phosphatidate from CDP-diacylglycerol
Step 1 of 1: CDP-diacylglycerol diphosphatase (EC 3.6.1.26). Genes: LF63_0109075 (A0A099CV54)
  a CDP-1,2-diacyl-sn-glycerol + H2O = a 1,2-diacyl-sn-glycero-3-phosphate + CMP + 2 H(+) [RHEA:15221]
